Path2Models BMID000000142265: Dioxin degradation
Organism: Clostridium cf. saccharolyticum K10
2 reactions and 2 genes.
The model assigns no subsystems; reactions are grouped by the KEGG pathway of their KEGG reaction, so a group may be only a fragment of its pathway. Arrows are two-way because the pipeline did not curate directions.

1. 4-hydroxy-2-oxopentanoate pyruvate-lyase (acetaldehyde-forming) (MNXR2997_i), EC 4.1.3.39
   pyruvate + acetaldehyde <=> 4-hydroxy-2-oxopentanoate  (intracellular)
   Genes: CLS_02690
   KEGG R00750

2. R03966 (MNXR59574_i), EC 5.3.2.-, 5.3.2.6
   (3E)-2-oxohex-3-enedioate <=> (3E)-2-oxohex-3-enedioate  (intracellular)
   Genes: CLS_17740
   KEGG R03966